Organism: Actinidia chinensis
Source: MapMan bin assignment (PLAZA 5.0)

Regulator (2):
Actinidia31366, Actinidia36754

MapMan bin: Cell cycle organisation > mitosis and meiosis > meiotic recombination > meiotic exit
Identifier: 13.3.5.6
Parent bin: Cell cycle organisation > mitosis and meiosis > meiotic recombination
Child terms with annotated genes: Cell cycle organisation > mitosis and meiosis > meiotic recombination > meiotic exit > meiotic exit regulator (MS5/TDM1) (2)
